# Photosynthesis > photorespiration > serine hydroxymethyltransferase (SHM)

Organism: Tripterygium wilfordii
Source: MapMan bin assignment (PLAZA 5.0)

Genes assigned to this bin (9):
TWI09G0452, TWI12G0334, TWI14G1178, TWI56G1074, TWI12G0303, TWI77G0658, TWI63G1518, TWI73G0334, TWI38G1986

Identifier: 1.3.5
Parent bin: Photosynthesis > photorespiration
